FMN biosynthesis in Hymenobacter oligotrophus

Class: Cofactor biosynthesis. Proteins placed by automatic annotation (unreviewed entries).

Sub-pathway: FMN from riboflavin (ATP route)
Step 1 of 1: riboflavin kinase (EC 2.7.1.26); FAD synthase (EC 2.7.7.2). Genes: D3Y59_00505 (A0A3B7QWH2)
  riboflavin + ATP = FMN + ADP + H(+) [RHEA:14357]
  FMN + ATP + H(+) = FAD + diphosphate [RHEA:17237]
